Pathway: Virion - Lassa virus and SFTS virus - Microplitis demolitor
KEGG pathway mdl03273
Organism: Microplitis demolitor (Eukaryotes > Animals > Insects > Hymenoptera)
Derived from the reference map by orthology, which does not show that the pathway is active here.
Class: Genetic Information Processing > Information processing in viruses

Genes:
  103570994: lysosome-associated membrane glycoprotein 1 [K06528]
  103570633: dystroglycan [K06265]
  zip (103568901): myosin heavy chain, non-muscle isoform X1 [K10352]
